Pathway: One carbon pool by folate - Marilutibacter maris
KEGG pathway lmb00670
Organism: Marilutibacter maris (Prokaryotes > Bacteria > other Gammaproteobacteria > Marilutibacter)
The steps and any description are KEGG's general ones. This genome's genes are matched to them by orthology.
Class: Metabolism > Metabolism of cofactors and vitamins

C1-unit interconversion, prokaryotes (module M00140, partly present):
Step 1: Tetrahydrofolate <=> 5,10-Methylenetetrahydrofolate. 5,10-Methylenetetrahydrofolate + Glycine + H2O <=> Tetrahydrofolate + L-Serine (R00945, EC 2.1.2.1). Catalysed by glycine hydroxymethyltransferase: C9I47_0743.
Step 2: 5,10-Methylenetetrahydrofolate <=> 5,10-Methenyltetrahydrofolate. 5,10-Methylenetetrahydrofolate + NADP+ <=> 5,10-Methenyltetrahydrofolate + NADPH (R01220, EC 1.5.1.5). Catalysed by methylenetetrahydrofolate dehydrogenase (NADP+) / methenyltetrahydrofolate cyclohydrolase: C9I47_1612.
Step 3: 5,10-Methenyltetrahydrofolate <=> 10-Formyltetrahydrofolate. 5,10-Methenyltetrahydrofolate + H2O <=> 10-Formyltetrahydrofolate + H+ (R01655, EC 3.5.4.9). Catalysed by methylenetetrahydrofolate dehydrogenase (NADP+) / methenyltetrahydrofolate cyclohydrolase: C9I47_1612.
Step 4: 10-Formyltetrahydrofolate <=> Tetrahydrofolate. Reaction R00943. No gene is listed for this step.

Further reactions:
- 5-Methyltetrahydrofolate <=> Tetrahydrofolate. 5-Methyltetrahydrofolate + L-Homocysteine <=> Tetrahydrofolate + L-Methionine (R00946, EC 2.1.1.13). Catalysed by 5-methyltetrahydrofolate--homocysteine methyltransferase: C9I47_1482, C9I47_1483.
- Tetrahydrofolate <=> 5,10-Methylenetetrahydrofolate. [Protein]-S8-aminomethyldihydrolipoyllysine + Tetrahydrofolate <=> Dihydrolipoylprotein + 5,10-Methylenetetrahydrofolate + Ammonia (R04125, EC 2.1.2.10). Catalysed by glycine cleavage system T protein (aminomethyltransferase): C9I47_2596.
- 5,10-Methylenetetrahydrofolate <=> Dihydrofolate. dUMP + 5,10-Methylenetetrahydrofolate <=> Dihydrofolate + dTMP (R02101, EC 2.1.1.45). Catalysed by thymidylate synthase: C9I47_2454.
- Dihydrofolate <=> Tetrahydrofolate. Tetrahydrofolate + NAD+ <=> Dihydrofolate + NADH + H+ (R00936, EC 1.5.1.3). Catalysed by dihydrofolate reductase: C9I47_2453.
- Dihydrofolate <=> Tetrahydrofolate. Tetrahydrofolate + NADP+ <=> Dihydrofolate + NADPH + H+ (R00939, EC 1.5.1.3). Catalysed by dihydrofolate reductase: C9I47_2453.
- 5,10-Methylenetetrahydrofolate => 5-Methyltetrahydrofolate. 5-Methyltetrahydrofolate + NAD+ <=> 5,10-Methylenetetrahydrofolate + NADH + H+ (R07168, EC 1.5.1.54). Catalysed by methylenetetrahydrofolate reductase (NADH): C9I47_2624.
- 5,10-Methenyltetrahydrofolate => Folinic acid. Folinic acid <=> 5,10-Methenyltetrahydrofolate + H2O (R02300, EC 2.1.2.10). Catalysed by glycine cleavage system T protein (aminomethyltransferase): C9I47_2596.
- Folinic acid => 5,10-Methenyltetrahydrofolate. ATP + Folinic acid + H+ <=> ADP + Orthophosphate + 5,10-Methenyltetrahydrofolate (R02301, EC 6.3.3.2). Catalysed by 5-formyltetrahydrofolate cyclo-ligase: C9I47_2740.
- 5,10-Methenyltetrahydrofolate => Tetrahydrofolate. 5'-Phosphoribosylglycinamide + 5,10-Methenyltetrahydrofolate + H2O <=> 5'-Phosphoribosyl-N-formylglycinamide + Tetrahydrofolate (R04326, EC 2.1.2.2). Catalysed by phosphoribosylglycinamide formyltransferase 1: C9I47_0843.
- 10-Formyltetrahydrofolate => Tetrahydrofolate. L-Methionyl-tRNA + 10-Formyltetrahydrofolate <=> Tetrahydrofolate + N-Formylmethionyl-tRNA (R03940, EC 2.1.2.9). Catalysed by methionyl-tRNA formyltransferase: C9I47_0398.
- 10-Formyltetrahydrofolate <=> Tetrahydrofolate. 10-Formyltetrahydrofolate + 5'-Phosphoribosylglycinamide <=> Tetrahydrofolate + 5'-Phosphoribosyl-N-formylglycinamide (R04325, EC 2.1.2.2). Catalysed by phosphoribosylglycinamide formyltransferase 1: C9I47_0843.
- 10-Formyltetrahydrofolate <=> Tetrahydrofolate. 10-Formyltetrahydrofolate + 1-(5'-Phosphoribosyl)-5-amino-4-imidazolecarboxamide <=> Tetrahydrofolate + 1-(5'-Phosphoribosyl)-5-formamido-4-imidazolecarboxamide (R04560, EC 2.1.2.3). Catalysed by phosphoribosylaminoimidazolecarboxamide formyltransferase / IMP cyclohydrolase: C9I47_2820.
- Folate => Tetrahydrofolate. Tetrahydrofolate + 2 NAD+ <=> Folate + 2 NADH + 2 H+ (R00937, EC 1.5.1.3). Catalysed by dihydrofolate reductase: C9I47_2453.
- Folate => Tetrahydrofolate. Tetrahydrofolate + 2 NADP+ <=> Folate + 2 NADPH + 2 H+ (R00940, EC 1.5.1.3). Catalysed by dihydrofolate reductase: C9I47_2453.
- Folate <=> Dihydrofolate. Dihydrofolate + NAD+ <=> Folate + NADH + H+ (R02235, EC 1.5.1.3). Catalysed by dihydrofolate reductase: C9I47_2453.
- Folate <=> Dihydrofolate. Dihydrofolate + NADP+ <=> Folate + NADPH + H+ (R02236, EC 1.5.1.3). Catalysed by dihydrofolate reductase: C9I47_2453.

Modules complete in this genome:
- Tetrahydrofolate biosynthesis, GTP => THF (M00126)
- Cysteine biosynthesis, homocysteine + serine => cysteine (M00338)
- Glycine cleavage system (M00621)
